Organism: Pelovirga terrestris. Proteins placed by automatic annotation (unreviewed entries).

Member: molybdopterin adenylyltransferase (EC 2.7.7.75). Genes: ICT70_11880 (A0A8J6QYN0)
  molybdopterin + ATP + H(+) = adenylyl-molybdopterin + diphosphate [RHEA:31331]
Member: molybdopterin molybdotransferase (EC 2.10.1.1). Genes: ICT70_05545 (A0A8J6QUC8)
  adenylyl-molybdopterin + molybdate = Mo-molybdopterin + AMP + H(+) [RHEA:35047]
Member: GTP 3',8-cyclase (EC 4.1.99.22). Genes: moaA (ICT70_05555, A0A8J6QMJ9)
  GTP + AH2 + S-adenosyl-L-methionine = (8S)-3',8-cyclo-7,8-dihydroguanosine 5'-triphosphate + 5'-deoxyadenosine + L-methionine + A + H(+) [RHEA:49576]
Member: cyclic pyranopterin monophosphate synthase (EC 4.6.1.17). Genes: moaC (ICT70_10795, A0A8J6ULH5)
  (8S)-3',8-cyclo-7,8-dihydroguanosine 5'-triphosphate = cyclic pyranopterin phosphate + diphosphate [RHEA:49580]

Pathway: molybdopterin biosynthesis (cofactor biosynthesis) in Pelovirga terrestris.
